Organism: Amphibalanus amphitrite. Proteins placed by automatic annotation (unreviewed entries).

Sub-pathway: dimethylallyl diphosphate from isopentenyl diphosphate
Step 1 of 1: isopentenyl-diphosphate Delta-isomerase (EC 5.3.3.2). Genes: IDI1 (FJT64_020424, A0A6A4X1R7)
  isopentenyl diphosphate = dimethylallyl diphosphate [RHEA:23284]

Pathway: dimethylallyl diphosphate biosynthesis (isoprenoid biosynthesis) in Amphibalanus amphitrite.
